# Tyrosine metabolism - Lacibacter sediminis
KEGG pathway lacs00350
Organism: Lacibacter sediminis (Prokaryotes > Bacteria > Bacteroidota > Lacibacter)
Projected from a reference pathway through KEGG orthologs, so not all of it need apply to this organism.
Class: Metabolism > Amino acid metabolism

[Reactions]
- L-Tyrosine <=> 3-(4-Hydroxyphenyl)pyruvate. L-Tyrosine + 2-Oxoglutarate <=> 3-(4-Hydroxyphenyl)pyruvate + L-Glutamate (R00734, EC 2.6.1.1, 2.6.1.9). Catalysed by aspartate aminotransferase: H4075_12140, H4075_14640, H4075_21535; histidinol-phosphate aminotransferase: H4075_04520, hisC (H4075_12575).
- 3-(4-Hydroxyphenyl)pyruvate => Homogentisate. 3-(4-Hydroxyphenyl)pyruvate + Oxygen <=> Homogentisate + CO2 (R02521, EC 1.13.11.27). Catalysed by 4-hydroxyphenylpyruvate dioxygenase: hppD (H4075_16505).
- Homogentisate => 4-Maleylacetoacetate. Homogentisate + Oxygen <=> 4-Maleylacetoacetate (R02519, EC 1.13.11.5). Catalysed by homogentisate 1,2-dioxygenase: H4075_04535.
- 3,4-Dihydroxy-L-phenylalanine => Dopamine. 3,4-Dihydroxy-L-phenylalanine <=> Dopamine + CO2 (R02080, EC 4.1.1.28). Catalysed by aromatic-L-amino-acid/L-tryptophan decarboxylase: H4075_19150.
- L-Tyrosine => Tyramine. L-Tyrosine <=> Tyramine + CO2 (R00736, EC 4.1.1.28). Catalysed by aromatic-L-amino-acid/L-tryptophan decarboxylase: H4075_19150.
